Pyridoxal 5'-phosphate biosynthesis in Prauserella muralis

Class: Cofactor biosynthesis. Proteins placed by automatic annotation (unreviewed entries).

Member: pyridoxal 5'-phosphate synthase (glutamine hydrolyzing) (EC 4.3.3.6). Genes: pdxS (BAY60_31150, A0A2V4AH57)
  aldehydo-D-ribose 5-phosphate + D-glyceraldehyde 3-phosphate + L-glutamine = pyridoxal 5'-phosphate + L-glutamate + phosphate + 3 H2O + H(+) [RHEA:31507]
Member: pyridoxal 5'-phosphate synthase (glutamine hydrolyzing) (EC 4.3.3.6); glutaminase (EC 3.5.1.2). Genes: pdxT (BAY60_31115, A0A2V4AUM5)
  aldehydo-D-ribose 5-phosphate + D-glyceraldehyde 3-phosphate + L-glutamine = pyridoxal 5'-phosphate + L-glutamate + phosphate + 3 H2O + H(+) [RHEA:31507]
  L-glutamine + H2O = L-glutamate + NH4(+) [RHEA:15889]
